A KEGG organism pathway
Organism: Rhizoctonia solani (Eukaryotes > Fungi > Basidiomycetes > Agaricomycetes)
The steps and any description are KEGG's general ones. This genome's genes are matched to them by orthology.
Only part of this genome's gene assignments is listed here.

Reaction sequence 1
Step 1: Palmitoyl-CoA => 3-Dehydrosphinganine. Palmitoyl-CoA + L-Serine <=> 3-Dehydrosphinganine + CoA + CO2 (R01281, EC 2.3.1.50). Catalysed by serine palmitoyltransferase: RhiXN_10696.
Step 2: 3-Dehydrosphinganine => Sphinganine. Sphinganine + NADP+ <=> 3-Dehydrosphinganine + NADPH + H+ (R02978, EC 1.1.1.102). Catalysed by 3-dehydrosphinganine reductase: RhiXN_04154.
Step 3: Sphinganine => Dihydroceramide. Acyl-CoA + Sphinganine <=> CoA + Dihydroceramide (R06517, EC 2.3.1.297). Catalysed by very-long-chain ceramide synthase: RhiXN_00447, RhiXN_04515, RhiXN_06387.
Step 4: Dihydroceramide => N-Acylsphingosine. Dihydroceramide + 2 Ferrocytochrome b5 + Oxygen + 2 H+ <=> N-Acylsphingosine + 2 Ferricytochrome b5 + 2 H2O (R06519, EC 1.14.19.17). Catalysed by sphingolipid 4-desaturase/C4-monooxygenase: RhiXN_08480.
Step 5: N-Acylsphingosine => Sphingosine. N-Acylsphingosine + H2O <=> Fatty acid + Sphingosine (R01494, EC 3.5.1.23). Catalysed by neutral ceramidase: RhiXN_07235.

Further reactions
  N-Acylsphingosine => Glucosylceramide. UDP-glucose + N-Acylsphingosine <=> UDP + Glucosylceramide (R01497, EC 2.4.1.80). Catalysed by ceramide glucosyltransferase: RhiXN_01887.
  Sphingosine 1-phosphate => Ethanolamine phosphate. Sphingosine 1-phosphate <=> Ethanolamine phosphate + Hexadecenal (R06516, EC 4.1.2.27). Catalysed by sphinganine-1-phosphate aldolase: RhiXN_06422.
  Dihydroceramide => Sphinganine. Dihydroceramide + H2O <=> Fatty acid + Sphinganine (R06518, EC 3.5.1.23). Catalysed by dihydroceramidase: RhiXN_06498; neutral ceramidase: RhiXN_07235.
  Sphinganine 1-phosphate => Ethanolamine phosphate. Sphinganine 1-phosphate <=> Ethanolamine phosphate + Hexadecanal (R02464, EC 4.1.2.27). Catalysed by sphinganine-1-phosphate aldolase: RhiXN_06422.
  Sphinganine => Phytosphingosine. Sphinganine + 2 Ferrocytochrome b5 + Oxygen + 2 H+ <=> Phytosphingosine + 2 Ferricytochrome b5 + H2O (R06525, EC 1.14.18.5). Catalysed by sphinganine C4-monooxygenase: RhiXN_04837.
  Phytosphingosine => Phytoceramide. C26-CoA + Phytosphingosine <=> CoA + Phytoceramide (R06527, EC 2.3.1.297). Catalysed by very-long-chain ceramide synthase: RhiXN_00447, RhiXN_04515, RhiXN_06387.
  Phytoceramide => Phytosphingosine. Phytoceramide + H2O <=> Fatty acid + Phytosphingosine (R06528, EC 3.5.1.23). Catalysed by neutral ceramidase: RhiXN_07235.
  Dihydroceramide => Phytoceramide. Dihydroceramide + 2 Ferrocytochrome b5 + Oxygen + 2 H+ <=> Phytoceramide + 2 Ferricytochrome b5 + H2O (R06526, EC 1.14.18.5). Catalysed by sphinganine C4-monooxygenase: RhiXN_04837.
  Sphingomyelin => N-Acylsphingosine. Sphingomyelin + H2O <=> N-Acylsphingosine + Choline phosphate (R02541, EC 3.1.4.12). Catalysed by sphingomyelin phosphodiesterase 2: RhiXN_09740, RhiXN_09766.
  Digalactosylceramide => Galactosylceramide. Digalactosylceramide + H2O <=> Galactosylceramide + D-Galactose (R04019, EC 3.2.1.22). Catalysed by alpha-galactosidase: RhiXN_02662, RhiXN_08389, RhiXN_09385, RhiXN_11608.
  Gangliotriaosylceramide-II3 sulfate => Lactosylceramide sulfate. Gangliotriaosylceramide-II3 sulfate + H2O <=> Lactosylceramide sulfate + N-Acetyl-D-galactosamine (R12963, EC 3.2.1.52). Catalysed by hexosaminidase: RhiXN_09140.
  Globoside => alpha-D-Galactosyl-(1->4)-beta-D-galactosyl-(1->4)-beta-D-glucosyl-(1<->1)-ceramide. alpha-D-Galactosyl-(1->4)-beta-D-galactosyl-(1->4)-beta-D-glucosyl-(1<->1)-ceramide + N-Acetyl-D-galactosamine <=> Globoside + H2O (R04184, EC 3.2.1.52). Catalysed by hexosaminidase: RhiXN_09140.
  alpha-D-Galactosyl-(1->4)-beta-D-galactosyl-(1->4)-beta-D-glucosyl-(1<->1)-ceramide => Lactosylceramide. alpha-D-Galactosyl-(1->4)-beta-D-galactosyl-(1->4)-beta-D-glucosyl-(1<->1)-ceramide + H2O <=> D-Galactose + Lactosylceramide (R03618, EC 3.2.1.22). Catalysed by alpha-galactosidase: RhiXN_02662, RhiXN_08389, RhiXN_09385, RhiXN_11608.
  N-Acetyl-D-galactosaminyl-(N-acetylneuraminyl)-D-galactosyl-D-glucosylceramide => GM3. N-Acetyl-D-galactosaminyl-(N-acetylneuraminyl)-D-galactosyl-D-glucosylceramide + H2O <=> GM3 + N-Acetyl-D-galactosamine (R04586, EC 3.2.1.52). Catalysed by hexosaminidase: RhiXN_09140.
  GA2 => Lactosylceramide. GA2 + H2O <=> Lactosylceramide + N-Acetyl-D-galactosamine (R03492, EC 3.2.1.52). Catalysed by hexosaminidase: RhiXN_09140.

This pathway is Sphingolipid metabolism - Rhizoctonia solani.
KEGG pathway rsx00600
Class: Metabolism > Lipid metabolism

Modules complete in this genome
  Sphingosine biosynthesis (M00099)
  Ceramide biosynthesis (M00094)
